Organism: Homo sapiens
Category: Metabolite Pathway / Metabolic

Summary:
11-methylnonadecanoylcarnitine is an acylcarnitine. The general role of acylcarnitines is to transport acyl-groups, organic acids and fatty acids, from the cytoplasm into the mitochondria so that they can be broken down to produce energy. As part of this process, 11-methylnonadecanoic acid is first transported into the cell via the long-chain fatty acid transport protein 1 (FATP1). Once inside the cell it undergoes a reaction to form an acyl-CoA derivative called 11-methylnonadecanoyl-CoA. This reaction is facilitated by the long-chain fatty-acid CoA ligase 1 protein, which adds a CoA moiety to appropriate acyl groups. Many acyl-CoA groups will then further react with other zwitterionic compounds such as carnitine (to form acylcarnitines) and amino acids (to form acyl amides). The carnitine needed to form acylcarnitines inside the cell is transported into the cell by the organic cation/carnitine transporter 2. In forming an acylcarnitine derivative, 11-methylnonadecanoyl-CoA reacts with L-carnitine to form 11-methylnonadecanoylcarnitine. This reaction is catalyzed by carnitine O-palmitoyltransferase. This enzyme resides in the mitochondrial outer membrane. While this reaction takes place, the 11-methylnonadecanoylcarnitine is moved into the mitochondrial intermembrane space. Following the reaction, the newly synthesized acylcarnitine is transported into the mitochondrial matrix by a mitochondrial carnitine/acylcarnitine carrier protein found in the mitochondrial inner membrane. Once in the matrix, 11-methylnonadecanoylcarnitine can react with the carnitine O-palmitoyltransferase 2 enzyme found in the mitochondrial inner membrane to once again form 11-methylnonadecanoyl-CoA and L-carnitine. 11-methylnonadecanoyl-CoA then enters into the mitochondrial beta-oxidation pathway to form aceytl-CoA. Acetyl-CoA can go on to enter the TCA cycle, or it can react with L-carnitine to form L-acetylcarnitine in a reaction catalyzed by Carnitine O-acetyltransferase. This reaction can occur in both directions, and L-acetylcarnitine and CoA can react to form acetyl-CoA and L-carnitine in certain circumstances. Finally, acetyl-CoA in the cytosol can be catalyzed by acetyl-CoA carboxylase 1 to form malonyl-CoA, which inhibits the action of carnitine O-palmitoyltransferase 1, thereby preventing 11-methylnonadecanoylcarnitine from forming and thereby preventing it from being transported into the mitochondria.

Reactions among these elements:
1. Malonyl-CoA => Acetyl-CoA + Carbon dioxide; enzyme: Malonyl-CoA decarboxylase, mitochondrial (MLYCD)
2. Acetyl-CoA + L-Carnitine <=> L-Acetylcarnitine + Coenzyme A; enzyme: Carnitine O-acetyltransferase (CRAT)
3. L-Acetylcarnitine + L-Carnitine => Acetyl-CoA + Coenzyme A; enzyme: Carnitine O-acetyltransferase (CRAT)
4. Acetyl-CoA => Malonyl-CoA; enzyme: Acetyl-CoA carboxylase 1 (ACACA)

Proteins:
Carnitine O-palmitoyltransferase 1, liver isoform (CPT1A, P50416); Long-chain fatty acid transport protein 1 (SLC27A1, Q6PCB7); Mitochondrial carnitine/acylcarnitine carrier protein (SLC25A20, O43772); Long-chain-fatty-acid--CoA ligase 1 (ACSL1, P33121); Acetyl-CoA carboxylase 1 (ACACA, Q13085); Malonyl-CoA decarboxylase, mitochondrial (MLYCD, O95822); Carnitine O-palmitoyltransferase 2, mitochondrial (CPT2, P23786); Carnitine O-acetyltransferase (CRAT, P43155); Transporter

Genes in the diagram:
SLC22A5

Compounds and other labels in the diagram:
Acetyl-CoA; Adenosine monophosphate; Adenosine triphosphate; Biotin; Carbon dioxide; Coenzyme A; Fatty Acids; L-Acetylcarnitine; L-Carnitine; Magnesium; Malonyl-CoA; Manganese; Pyrophosphate

References:
PMID 1607358, PMID 8584017, PMID 14702039, PMID 12189492, PMID 7892212

Pathway: Acylcarnitine 11-methylnonadecanoylcarnitine (SMP0123701, PW125157)